Protein modification > glycosylation > N-linked glycosylation > complex N-glycan maturation > class-I alpha-mannosidase I
Miscanthus sinensis, MapMan bin assignment (PLAZA 5.0)

Identifier: 18.1.1.6.3
Parent bin: Protein modification > glycosylation > N-linked glycosylation > complex N-glycan maturation

Genes assigned to this bin (3):
- Misin07G143400
- Misin11G171500
- Misin12G212600
